Pyrimidine degradation in Mariluticola halotolerans LMO-2

Genome GCF_021611515.1 (Alphaproteobacteria); 6 of 7 orthologous groups present.

- SsuD, Pyrimidine monooxygenase RutA (COG2141; EC 1.14.99.46): L1P08_RS09750 (WP_303616831.1, 337 aa)
- PncA, Ureidoacrylate amidohydrolase (COG1335; EC 3.5.1.110): L1P08_RS03845 (WP_303618685.1, 209 aa)
- RidA, Enamine deaminase RidA (COG0251; EC 3.5.99.10): L1P08_RS04390 (WP_303618788.1, 151 aa), L1P08_RS11745 (WP_303617199.1, 129 aa), L1P08_RS13025 (WP_303619568.1, 159 aa), L1P08_RS13185 (WP_303619570.1, 125 aa), L1P08_RS15075 (WP_303617811.1, 152 aa), L1P08_RS15110 (WP_303617818.1, 129 aa)
- NfnB, Malonic semialdehyde reductase (COG0778; EC 1.1.1.298): L1P08_RS04930 (WP_303618887.1, 192 aa)
- YdfG, 3-hydroxy acid dehydrogenase (COG4221; 1.1.1.298;EC 1.1.1.381): L1P08_RS06770 (WP_303619239.1, 250 aa), L1P08_RS08345 (WP_303616571.1, 251 aa), L1P08_RS14800 (WP_303617759.1, 252 aa)
- RutF, NADH-flavin reductase (COG1853; EC 1.5.1.42): L1P08_RS12965 (WP_303617420.1, 203 aa), L1P08_RS14605 (WP_303617720.1, 203 aa)
Not found in this genome: UraA (COG2233)
